One subsystem of EMBL GEMs Mycobacterium neoaurum VKM Ac 1815D, a genome-scale metabolic model of Mycobacterium neoaurum VKM Ac 1815D: 3 reactions and 2 genes.
The model file names no subsystems; reactions are grouped by the subsystem or pathway that their identifiers have in BiGG, VMH, KEGG or MetaCyc, so a group may be only a fragment of its pathway.

1. Allantoin transport in via proton symport
   Allantoin [extracellular space] + H+ [extracellular space] <-> Allantoin [cytosol] + H+ [cytosol]
   Genes: MyAD_RS14420 [WP_019512733_1]

2. Deoxyguanosine kinase, EC 2.7.1.113, 2.7.1.145, 2.7.1.74
   ATP + Deoxyguanosine -> ADP + DGMP + H+  (cytosol)

3. Nucleoside diphosphate kinase  ATPIDP, EC 2.7.4.6
   ATP + IDP -> ADP + ITP  (cytosol)
   Genes: ndk [WP_023986044_1]

Subsystem: Purine metabolism